Gluconeogenesis in Azorhizobium caulinodans ORS 571

Genome GCF_000010525.1 (Alphaproteobacteria); 4 of 6 orthologous groups present.

- PpsA, Phosphoenolpyruvate synthase/pyruvate phosphate dikinase (COG0574; EC 2.7.9.1;EC 2.7.9.2): AZC_RS02090 (WP_012168941.1, 892 aa), AZC_RS14290 (WP_012171287.1, 531 aa)
- PckA, Phosphoenolpyruvate carboxykinase, ATP-dependent (COG1866; EC 4.1.1.49): AZC_RS20835 (WP_012172583.1, 537 aa)
- Fbp, Fructose-1,6-bisphosphatase (COG0158; EC 3.1.3.11): AZC_RS09390 (WP_012170339.1, 328 aa)
- SuhB, Archaeal fructose-1,6-bisphosphatase (COG0483; EC 3.1.3.11): AZC_RS02530 (WP_012169029.1, 262 aa), AZC_RS21905 (WP_012172788.1, 262 aa)
Not found in this genome: PckG (COG1274), FbpC (COG3855)
